# Fluorobenzoate degradation - Polynucleobacter ibericus
KEGG pathway piu00364
Organism: Polynucleobacter ibericus (Prokaryotes > Bacteria > Betaproteobacteria > Polynucleobacter)
Projected from a reference pathway through KEGG orthologs, so not all of it need apply to this organism.
Class: Metabolism > Xenobiotics biodegradation and metabolism

## Reactions
5-Fluoromuconolactone => 2-Maleylacetate. 5-Fluoromuconolactone + H2O <=> 2-Maleylacetate + Hydrofluoric acid (R08120, EC 3.1.1.45). Catalysed by carboxymethylenebutenolidase: AOC20_07905.
4-Fluoromuconolactone => 2-Maleylacetate. 4-Fluoromuconolactone + H2O <=> 2-Maleylacetate + Hydrofluoric acid (R08121, EC 3.1.1.45). Catalysed by carboxymethylenebutenolidase: AOC20_07905.
